RNA biosynthesis > transcriptional regulation > transcription factor (GRAS)
Musa acuminata, MapMan bin assignment (PLAZA 5.0)

Identifier: 15.5.12
Parent bin: RNA biosynthesis > transcriptional regulation

Genes assigned to this bin (73):
Ma00_g04570 Ma01_g00100 Ma01_g09550 Ma01_g12080 Ma01_g12700 Ma01_g14650 Ma01_g15900 Ma01_g22010 Ma02_g24350 Ma03_g02280 Ma03_g11670 Ma03_g31190 Ma03_g31740 Ma04_g03560 Ma04_g07000 Ma04_g07170 Ma04_g07320 Ma04_g11040 Ma04_g17020 Ma04_g23420 Ma04_g25650 Ma04_g26390 Ma04_g30070 Ma04_g31520 Ma04_g32970
Ma05_g08020 Ma05_g12570 Ma05_g16130 Ma05_g23270 Ma05_g23910 Ma06_g09430 Ma06_g13300 Ma06_g18350 Ma06_g19260 Ma06_g22250 Ma06_g25650 Ma06_g25670 Ma06_g36050 Ma06_g36470 Ma06_g38750 Ma07_g05950 Ma07_g06770 Ma07_g15010 Ma07_g16700 Ma07_g28380 Ma08_g01100 Ma08_g02350 Ma08_g03530 Ma08_g09130 Ma08_g09470
Ma08_g10950 Ma08_g16560 Ma08_g17700 Ma08_g31390 Ma09_g02320 Ma09_g11650 Ma09_g19630 Ma09_g20690 Ma09_g25150 Ma10_g02270 Ma10_g10710 Ma10_g11650 Ma10_g16450 Ma10_g17350 Ma10_g17600 Ma10_g19630 Ma10_g22580 Ma11_g02690 Ma11_g04080 Ma11_g05610 Ma11_g18500 Ma11_g18690 Ma11_g19440
